Organism: Propionicimonas paludicola. Proteins placed by automatic annotation (unreviewed entries).

Sub-pathway: dUMP from dCTP (dUTP route)
Step 2 of 2: dUTP diphosphatase (EC 3.6.1.23). Genes: dut (ATK74_1151, A0A2A9CQA0)
  dUTP + H2O = dUMP + diphosphate + H(+) [RHEA:10248]

Pathway: dUMP biosynthesis (pyrimidine metabolism) in Propionicimonas paludicola.
